Lipid metabolism > lipid degradation > fatty acid degradation > alternative beta-oxidation
Oryza sativa Kitaake, MapMan bin assignment (PLAZA 5.0)

Identifier: 5.7.3.3
Parent bin: Lipid metabolism > lipid degradation > fatty acid degradation
Child terms with annotated genes: Lipid metabolism > lipid degradation > fatty acid degradation > alternative beta-oxidation > monofunctional enoyl-CoA hydratase (1); Lipid metabolism > lipid degradation > fatty acid degradation > alternative beta-oxidation > monofunctionial hydroxyacyl-CoA dehydrogenase (1)

Lipid metabolism > lipid degradation > fatty acid degradation > alternative beta-oxidation > monofunctional enoyl-CoA hydratase (1):
- OsKitaake09g184600

Lipid metabolism > lipid degradation > fatty acid degradation > alternative beta-oxidation > monofunctionial hydroxyacyl-CoA dehydrogenase (1):
- OsKitaake07g271900
